Protoporphyrin-IX biosynthesis in Saccharothrix violaceirubra

Class: Porphyrin-containing compound metabolism. Proteins placed by automatic annotation (unreviewed entries).

Sub-pathway: 5-aminolevulinate from L-glutamyl-tRNA(Glu)
Step 1 of 2: glutamyl-tRNA reductase (EC 1.2.1.70). Genes: hemA (F4559_000128, A0A7W7SXH6)
  (S)-4-amino-5-oxopentanoate + tRNA(Glu) + NADP(+) = L-glutamyl-tRNA(Glu) + NADPH + H(+) [RHEA:12344]
Step 2 of 2: glutamate-1-semialdehyde 2,1-aminomutase (EC 5.4.3.8). Genes: hemL (F4559_000137, A0A7W7WTR9)
  (S)-4-amino-5-oxopentanoate = 5-aminolevulinate [RHEA:14265]

Sub-pathway: coproporphyrinogen-III from 5-aminolevulinate
Step 1 of 4: porphobilinogen synthase (EC 4.2.1.24). Genes: F4559_000131 (A0A7W7SYM7)
  2 5-aminolevulinate = porphobilinogen + 2 H2O + H(+) [RHEA:24064]
Step 4 of 4: uroporphyrinogen decarboxylase (EC 4.1.1.37). Genes: hemE (F4559_004923, A0A7W7WXL1)
  uroporphyrinogen III + 4 H(+) = coproporphyrinogen III + 4 CO2 [RHEA:19865]
